A KEGG organism pathway
Organism: Crinalium epipsammum (Prokaryotes > Bacteria > Cyanobacteriota > Crinalium)
Derived from the reference map by orthology, which does not show that the pathway is active here.

[Reactions]
- Phenylpyruvate <=> L-Phenylalanine. L-Phenylalanine + 2-Oxoglutarate <=> Phenylpyruvate + L-Glutamate (R00694, EC 2.6.1.1, 2.6.1.9). Catalysed by aspartate aminotransferase: Cri9333_0088; histidinol-phosphate aminotransferase: Cri9333_0108, Cri9333_2501.
- Phenylpyruvate => 2-Hydroxyphenylacetate. Phenylpyruvate + Oxygen <=> 2-Hydroxyphenylacetate + CO2 (R01372, EC 1.13.11.27). Catalysed by 4-hydroxyphenylpyruvate dioxygenase: Cri9333_2156.
- 2-Phenylacetamide => Phenylacetic acid. 2-Phenylacetamide + H2O <=> Phenylacetic acid + Ammonia (R02540, EC 3.5.1.4). Catalysed by amidase: Cri9333_3285.
- L-Phenylalanine => 2-Phenylacetamide. L-Phenylalanine + Oxygen <=> 2-Phenylacetamide + CO2 (R00698, EC 1.11.1.21). Catalysed by catalase-peroxidase: Cri9333_2178.

Name of this pathway: Phenylalanine metabolism - Crinalium epipsammum
KEGG pathway cep00360
Class: Metabolism > Amino acid metabolism
